A KEGG organism pathway
Organism: Candidatus Sumerlaea chitinivorans (Prokaryotes > Bacteria > Bacteria incertae sedis > Sumerlaea)
The steps and any description are KEGG's general ones. This genome's genes are matched to them by orthology.

Reaction sequence 1
Step 1: L-Aspartate => Iminoaspartate. L-Aspartate + Oxygen <=> Iminoaspartate + Hydrogen peroxide (R00481, EC 1.4.3.16). Catalysed by L-aspartate oxidase: BRCON_1752.
Step 2: Iminoaspartate => Quinolinate. Quinolinate + 2 H2O + Orthophosphate <=> Iminoaspartate + Glycerone phosphate (R04292, EC 2.5.1.72). Catalysed by quinolinate synthase: BRCON_0984.
Step 3: Quinolinate => Nicotinate D-ribonucleotide. Nicotinate D-ribonucleotide + Diphosphate + CO2 <=> Quinolinate + 5-Phospho-alpha-D-ribose 1-diphosphate (R03348, EC 2.4.2.19). Catalysed by nicotinate-nucleotide pyrophosphorylase (carboxylating): BRCON_1172.
Step 4: Nicotinate D-ribonucleotide <=> Deamino-NAD+. ATP + Nicotinate D-ribonucleotide <=> Diphosphate + Deamino-NAD+ (R03005, EC 2.7.7.18). Catalysed by nicotinate-nucleotide adenylyltransferase: BRCON_0598.
Step 5: Deamino-NAD+ => NAD+. ATP + Deamino-NAD+ + L-Glutamine + H2O <=> AMP + Diphosphate + NAD+ + L-Glutamate (R00257, EC 6.3.5.1). Catalysed by NAD+ synthase (glutamine-hydrolysing): BRCON_1257.

Further reactions
- Nicotine => (S)-6-Hydroxynicotine. Nicotine + Acceptor + H2O <=> (S)-6-Hydroxynicotine + Reduced acceptor (R02860, EC 1.5.99.4). Catalysed by nicotine dehydrogenase subunit A: BRCON_2394.
- (R)-Nicotine => (R)-6-Hydroxynicotine. (R)-Nicotine + Acceptor + H2O <=> (R)-6-Hydroxynicotine + Reduced acceptor (R07946, EC 1.5.99.4). Catalysed by nicotine dehydrogenase subunit A: BRCON_2394.
- Nicotinate D-ribonucleotide => Nicotinate D-ribonucleoside. Nicotinate D-ribonucleotide + H2O <=> Nicotinate D-ribonucleoside + Orthophosphate (R03346, EC 3.1.3.5). Catalysed by 5'/3'-nucleotidase: BRCON_0369.
- Nicotinate D-ribonucleoside <=> Nicotinate. Nicotinate D-ribonucleoside + Orthophosphate <=> Nicotinate + alpha-D-Ribose 1-phosphate + H+ (R02295, EC 2.4.2.1). Catalysed by purine-nucleoside phosphorylase: BRCON_0027, BRCON_1756.
- Deamino-NAD+ => Nicotinate D-ribonucleotide. Deamino-NAD+ + H2O <=> AMP + Nicotinate D-ribonucleotide (R03004, EC 3.6.1.9). Catalysed by nucleoside triphosphate diphosphatase: BRCON_1545.
- NAD+ => Nicotinamide D-ribonucleotide. NAD+ + H2O <=> AMP + Nicotinamide D-ribonucleotide (R00103, EC 3.6.1.9). Catalysed by nucleoside triphosphate diphosphatase: BRCON_1545.
- Nicotinamide D-ribonucleotide <=> NAD+. ATP + Nicotinamide D-ribonucleotide <=> Diphosphate + NAD+ (R00137, EC 2.7.7.18). Catalysed by nicotinate-nucleotide adenylyltransferase: BRCON_0598.
- NAD+ => NADP+. ATP + NAD+ <=> ADP + NADP+ (R00104, EC 2.7.1.23). Catalysed by NAD+ kinase: BRCON_1576.
- Nicotinamide D-ribonucleotide => Nicotinamide-beta-riboside. Nicotinamide D-ribonucleotide + H2O <=> Nicotinamide-beta-riboside + Orthophosphate (R02323, EC 3.1.3.5). Catalysed by 5'/3'-nucleotidase: BRCON_0369.
- Nicotinamide-beta-riboside <=> Nicotinamide. Nicotinamide-beta-riboside + Orthophosphate <=> Nicotinamide + alpha-D-Ribose 1-phosphate (R02294, EC 2.4.2.1). Catalysed by purine-nucleoside phosphorylase: BRCON_0027, BRCON_1756.

Name of this pathway: Nicotinate and nicotinamide metabolism - Candidatus Sumerlaea chitinivorans
KEGG pathway schv00760
Class: Metabolism > Metabolism of cofactors and vitamins

Modules complete in this genome
- NAD biosynthesis, aspartate => quinolinate => NAD (M00115)
